Organism: Streptomyces harbinensis. Proteins placed by automatic annotation (unreviewed entries).

Sub-pathway: CoA from (R)-pantothenate
Step 1 of 5: pantothenate kinase (EC 2.7.1.33). Genes: coaX (SAMN05444716_104688, A0A1I6TIX8), coaA (SAMN05444716_107123, A0A1I6V6Q6)
  (R)-pantothenate + ATP = (R)-4'-phosphopantothenate + ADP + H(+) [RHEA:16373]
Step 3 of 5: phosphopantothenoylcysteine decarboxylase (EC 4.1.1.36); phosphopantothenate--cysteine ligase (CTP) (EC 6.3.2.5). Genes: coaBC (SAMN05444716_102438, A0A1I6QXT4)
  N-[(R)-4-phosphopantothenoyl]-L-cysteine + H(+) = (R)-4'-phosphopantetheine + CO2 [RHEA:16793]
  (R)-4'-phosphopantothenate + L-cysteine + CTP = N-[(R)-4-phosphopantothenoyl]-L-cysteine + CMP + diphosphate + H(+) [RHEA:19397]
Step 4 of 5: pantetheine-phosphate adenylyltransferase (EC 2.7.7.3). Genes: coaD (SAMN05444716_11034, A0A1I6VUH4)
  (R)-4'-phosphopantetheine + ATP + H(+) = 3'-dephospho-CoA + diphosphate [RHEA:19801]
Step 5 of 5: dephospho-CoA kinase (EC 2.7.1.24). Genes: coaE (SAMN05444716_103586, A0A1I6RXT4)
  3'-dephospho-CoA + ATP = ADP + CoA + H(+) [RHEA:18245]

Pathway: coenzyme A biosynthesis (cofactor biosynthesis) in Streptomyces harbinensis.
